phaeogem Halopteris paniculata: urate conversion to allantoin I
Organism: Halopteris paniculata
3 reactions and 4 genes.

- urate + dioxygen + H2O -> (S)-5-hydroxyisourate + hydrogen peroxide in the cytosol. Urate:oxygen oxidoreductase, encoded by (H_paniculata_contig10174_142_1) or (H_paniculata_contig17094_3963_1).
- (S)-5-hydroxyisourate + H2O -> (S)-2-oxo-4-hydroxy-4-carboxy-5-ureidoimidazoline + H+ in the cytosol. 5-Hydroxyisourate amidohydrolase, encoded by (H_paniculata_contig16030_3502_1) or (H_paniculata_contig4610_11522_1).
- H+ + (S)-2-oxo-4-hydroxy-4-carboxy-5-ureidoimidazoline -> (S)-(+)-allantoin + CO2 in the cytosol. rxn04456, encoded by (H_paniculata_contig16030_3502_1) or (H_paniculata_contig4610_11522_1).

Genes: H_paniculata_contig16030_3502_1, H_paniculata_contig4610_11522_1, H_paniculata_contig10174_142_1, H_paniculata_contig17094_3963_1